Phenylalanine biosynthesis I

Organism: Arachis duranensis
Source: Plant Reactome R-ADU-1119389; GO: obsolete L-phenylalanine biosynthetic process from chorismate via phenylpyruvate (GO:0033585)

Inferred computationally, by protein orthology, from the curated rice pathway; names of forms and residue numbers follow that pathway's proteins.

Part of: Amino acid biosynthesis

Steps in order:

(1) chorismate mutase
CRSM [plastid stroma] → prephenate [cytosol]
Catalyst: chorismate mutase [cytosol], chorismate mutase activity (EC 5.4.99.5)
Where:
  CRSM = chorismic acid
  prephenate = prephenic acid
  chorismate mutase = any of Aradu.52DEQ, Aradu.NY5CH
Followed by: step 2

(2) prephenate dehydratase
prephenate → phenylpyruvate + H2O + CO2
Compartment: cytosol
Catalyst: Aradu.M6SLA, prephenate dehydratase activity (EC 4.2.1.51)
Where:
  phenylpyruvate = keto-phenylpyruvic acid
Followed by: step 3

(3) aromatic amino acid transferase
phenylpyruvate + L-Glu → L-Phe + 2OG
Compartment: cytosol
Catalyst: Homologues of aminotransferase / tyrosine transaminase, aromatic-amino-acid:2-oxoglutarate transaminase activity (EC 2.6.1.57)
Where:
  L-Glu = L-glutamate(1-)
  L-Phe = L-phenylalanine zwitterion
  2OG = 2-oxoglutarate(2-)
  Homologues of aminotransferase / tyrosine transaminase = any of Aradu.IEK57, Aradu.JFD8S
Leads on, in another pathway, to: Conversion of cytosolic phenylpyruvate into phenylacetaldehyde (in Phenylalanine degradation III); Phenylalanine ammonia-lyase (in Phenylpropanoid biosynthesis, initial reactions)

Members (5): Aradu.52DEQ, Aradu.IEK57, Aradu.JFD8S, Aradu.M6SLA, Aradu.NY5CH